Terpenoid backbone biosynthesis - Harpegnathos saltator (Jerdon's jumping ant)
KEGG pathway hst00900
Organism: Harpegnathos saltator (Jerdon's jumping ant) (Eukaryotes > Animals > Insects > Hymenoptera)
Derived from the reference map by orthology, which does not show that the pathway is active here.
Class: Metabolism > Metabolism of terpenoids and polyketides

Terpenoids, also known as isoprenoids, are a large class of natural products consisting of isoprene (C5) units. There are two biosynthetic pathways, the mevalonate pathway and the non-mevalonate pathway or the MEP/DOXP pathway, for the terpenoid building blocks: isopentenyl diphosphate (IPP) and dimethylallyl diphosphate (DMAPP). The action of prenyltransferases then generates higher-order building blocks: geranyl diphosphate (GPP), farsenyl diphosphate (FPP), and geranylgeranyl diphosphate (GGPP), which are the precursors of monoterpenoids (C10), sesquiterpenoids (C15), and diterpenoids (C20), respectively. Condensation of these building blocks gives rise to the precursors of sterols (C30) and carotenoids (C40). The MEP/DOXP pathway is absent in higher animals and fungi, but in green plants the MEP/DOXP and mevalonate pathways co-exist in separate cellular compartments. The MEP/DOXP pathway, operating in the plastids, is responsible for the formation of essential oil monoterpenes and linalyl acetate, some sesquiterpenes, diterpenes, and carotenoids and phytol. The mevalonate pathway, operating in the cytosol, gives rise to triterpenes, sterols, and most sesquiterpenes.

C10-C20 isoprenoid biosynthesis, non-plant eukaryotes (module M00367, complete in this genome):
1) Dimethylallyl diphosphate + Isopentenyl diphosphate => Geranyl diphosphate. Dimethylallyl diphosphate + Isopentenyl diphosphate <=> Diphosphate + Geranyl diphosphate (R01658, EC 2.5.1.1). Catalysed by farnesyl diphosphate synthase: 105183507; geranylgeranyl diphosphate synthase, type III: qm (105180575).
2) Geranyl diphosphate + Isopentenyl diphosphate => trans,trans-Farnesyl diphosphate. Geranyl diphosphate + Isopentenyl diphosphate <=> Diphosphate + trans,trans-Farnesyl diphosphate (R02003, EC 2.5.1.10). Catalysed by farnesyl diphosphate synthase: 105183507; geranylgeranyl diphosphate synthase, type III: qm.
3) trans,trans-Farnesyl diphosphate + Isopentenyl diphosphate => Geranylgeranyl diphosphate. trans,trans-Farnesyl diphosphate + Isopentenyl diphosphate <=> Diphosphate + Geranylgeranyl diphosphate (R02061, EC 2.5.1.29). Catalysed by geranylgeranyl diphosphate synthase, type III: qm.

C5 isoprenoid biosynthesis, mevalonate pathway (module M00095, partly present):
1) Acetyl-CoA <=> Acetoacetyl-CoA. 2 Acetyl-CoA <=> CoA + Acetoacetyl-CoA (R00238, EC 2.3.1.9). Catalysed by acetyl-CoA C-acetyltransferase: Acat1 (105182144), Acat2 (105188285).
2) Acetoacetyl-CoA + Acetyl-CoA => (S)-3-Hydroxy-3-methylglutaryl-CoA. (S)-3-Hydroxy-3-methylglutaryl-CoA + CoA <=> Acetyl-CoA + H2O + Acetoacetyl-CoA (R01978, EC 2.3.3.10). Catalysed by hydroxymethylglutaryl-CoA synthase: Hmgs (105191116).
3) (S)-3-Hydroxy-3-methylglutaryl-CoA => (R)-Mevalonate. (R)-Mevalonate + CoA + 2 NADP+ <=> (S)-3-Hydroxy-3-methylglutaryl-CoA + 2 NADPH + 2 H+ (R02082, EC 1.1.1.34). Catalysed by hydroxymethylglutaryl-CoA reductase (NADPH): Hmgcr (105189357).
4) (R)-Mevalonate => (R)-5-Phosphomevalonate. Reaction R02245. No gene is listed for this step.
5) (R)-5-Phosphomevalonate => (R)-5-Diphosphomevalonate. ATP + (R)-5-Phosphomevalonate <=> ADP + (R)-5-Diphosphomevalonate (R03245, EC 2.7.4.2). Catalysed by phosphomevalonate kinase: Pmvk (105180937).
6) (R)-5-Diphosphomevalonate => Isopentenyl diphosphate. ATP + (R)-5-Diphosphomevalonate <=> ADP + Orthophosphate + Isopentenyl diphosphate + CO2 (R01121, EC 4.1.1.33). Catalysed by diphosphomevalonate decarboxylase: Mvd (105191370).
7) Isopentenyl diphosphate <=> Dimethylallyl diphosphate (R01123, EC 5.3.3.2). Catalysed by isopentenyl-diphosphate Delta-isomerase: Idi (105180604).

Further reactions:
- trans,trans-Farnesyl diphosphate => ditrans,polycis-Polyprenyl diphosphate. trans,trans-Farnesyl diphosphate + n Isopentenyl diphosphate <=> ditrans,polycis-Polyprenyl diphosphate + n Diphosphate (R05556, EC 2.5.1.87). Catalysed by ditrans,polycis-polyprenyl diphosphate synthase: Dhdds (105182955), 105180906; dehydrodolichyl diphosphate syntase complex subunit NUS1: Tango14 (105183400).
- (2E,6E)-Farnesol <=> 2-trans,6-trans-Farnesal. (2E,6E)-Farnesol + NADP+ <=> 2-trans,6-trans-Farnesal + NADPH + H+ (R03264, EC 1.1.1.216). Catalysed by NADP+-dependent farnesol dehydrogenase: 105184803, 105184798, 105187876, 105183110.
- trans,trans-Farnesyl diphosphate => all-trans-Decaprenyl diphosphate. trans,trans-Farnesyl diphosphate + 7 Isopentenyl diphosphate <=> all-trans-Decaprenyl diphosphate + 7 Diphosphate (R09249, EC 2.5.1.91). Catalysed by decaprenyl-diphosphate synthase subunit 1: qless (105190441); decaprenyl-diphosphate synthase subunit 2: Pdss2 (105183952).
- trans,trans-Farnesyl diphosphate => S-Farnesyl protein. trans,trans-Farnesyl diphosphate + Protein-cysteine <=> S-Farnesyl protein + Diphosphate (R09844, EC 2.5.1.58). Catalysed by protein farnesyltransferase subunit beta: Fntb (105181982), 112589840; protein farnesyltransferase/geranylgeranyltransferase type-1 subunit alpha: Fnta (105188016).
- S-Farnesyl protein => Protein C-terminal S-farnesyl-L-cysteine. S-Farnesyl protein + H2O <=> Protein C-terminal S-farnesyl-L-cysteine + Peptide (R09845, EC 3.4.24.84). Catalysed by STE24 endopeptidase: 105181789.
- Protein C-terminal S-farnesyl-L-cysteine => Protein C-terminal S-farnesyl-L-cysteine methyl ester. S-Adenosyl-L-methionine + Protein C-terminal S-farnesyl-L-cysteine <=> S-Adenosyl-L-homocysteine + Protein C-terminal S-farnesyl-L-cysteine methyl ester (R04496, EC 2.1.1.100). Catalysed by protein-S-isoprenylcysteine O-methyltransferase: ste14 (105185274).
- Farnesylcysteine => 2-trans,6-trans-Farnesal. Farnesylcysteine + Oxygen + H2O <=> 2-trans,6-trans-Farnesal + L-Cysteine + Hydrogen peroxide (R09562, EC 1.8.3.5, 1.8.3.6). Catalysed by prenylcysteine oxidase / farnesylcysteine lyase: 105192368.

Modules complete in this genome:
- C10-C20 isoprenoid biosynthesis, non-plant eukaryotes (M00367)
